Isopentenyl diphosphate biosynthesis via mevalonate pathway in Ramphastos sulfuratus

Class: Isoprenoid biosynthesis. Proteins placed by automatic annotation (unreviewed entries).

Sub-pathway: isopentenyl diphosphate from (R)-mevalonate
Step 1 of 3: mevalonate kinase (EC 2.7.1.36). Genes: Mvk (RAMSUL_R10778, A0A852CLQ7)
  (R)-mevalonate + ATP = (R)-5-phosphomevalonate + ADP + H(+) [RHEA:17065]

Not placed at a step:
Other members. Genes: Pmvk (RAMSUL_R05631, A0A852BV75)
